A KEGG organism pathway
Organism: Halomonas profundus (Prokaryotes > Bacteria > other Gammaproteobacteria > Halomonas)
Derived from the reference map by orthology, which does not show that the pathway is active here.

## Genes
- cysE (LMS44_03090): serine O-acetyltransferase [K00640; EC 2.3.1.30]

This pathway is Exopolysaccharide biosynthesis - Halomonas profundus.
KEGG pathway hpro00543
Class: Metabolism > Glycan biosynthesis and metabolism

Extracellular polysaccharides or exopolysaccharides (EPS) are diverse macromolecules synthesized by microorganisms and secreted into the surrounding environment. Major parts of biofilms for bacterial communities are formed by exopolysaccharides, such as colonic acid, alginate, Psl polysaccharide, poly-N-acetyl-glucosamine and vibrio polysaccharide. Other examples of EPSs include amylovoran and stewartan in plant-pathogenic bacteria, as well as industrially used xanthan.
